Regulon: Achn161751 targets
Species: Actinidia chinensis
Database: PlantRegMap
Method: promoter scan with the factor's binding motif, no further support

Genes with the motif in their promoter (1147):
Achn001441, Achn011421, Achn166721, Achn056141, Achn322801, Achn272831, Achn095671, Achn303731, Achn012551, Achn246931, Achn362621, Achn045211, Achn161281, Achn378841, Achn048181, Achn247901, Achn318341, Achn005051, Achn093761, Achn267251, Achn159461, Achn306781, Achn293871, Achn359931, Achn345771,
Achn004451, Achn082411, Achn195151, Achn279641, Achn179411, Achn338351, Achn164531, Achn190661, Achn064651, Achn265661, Achn373971, Achn273801, Achn382821, Achn073101, Achn333781, Achn355461, Achn082481, Achn253821, Achn275251, Achn018301, Achn067481, Achn267131, Achn349381, Achn355851, Achn053751,
Achn102971, Achn151081, Achn058511, Achn300041, Achn268101, Achn246301, Achn336951, Achn113181, Achn374171, Achn111591, Achn243521, Achn208381, Achn104011, Achn328591, Achn355111, Achn115401, Achn311071, Achn230091, Achn312071, Achn104711, Achn099741, Achn174481, Achn070431, Achn303031, Achn061991,
Achn372481, Achn106401, Achn028501, Achn197001, Achn374111, Achn318051, Achn174331, Achn147171, Achn226581, Achn345341, Achn011581, Achn156161, Achn123161, Achn063381, Achn347121, Achn240041, Achn143591, Achn311981, Achn120301, Achn094121, Achn177771, Achn295091, Achn383561, Achn360331, Achn012711,
Achn204171, Achn355781, Achn383121, Achn185511, Achn240861, Achn289141, Achn225071, Achn384811, Achn287651, Achn321451, Achn079891, Achn114281, Achn218141, Achn349661, Achn272841, Achn275541, Achn144551, Achn217681, Achn283951, Achn344481, Achn166651, Achn170351, Achn076071, Achn371321, Achn311171,
Achn384981, Achn357211, Achn324291, Achn329251, Achn177681, Achn145451, Achn048051, Achn254571, Achn334511, Achn166621, Achn001541, Achn021031, Achn355211, Achn178791, Achn123291, Achn363821, Achn104841, Achn231611, Achn212321, Achn369161, Achn165071, Achn025011, Achn136421, Achn232261, Achn133081,
Achn369641, Achn184151, Achn220891, Achn286681, Achn373261, Achn006941, Achn114261, Achn217291, Achn145511, Achn178571, Achn105011, Achn039481, Achn297261, Achn240911, Achn168551, Achn166661, Achn272761, Achn045491, Achn364191, Achn340721, Achn289681, Achn325691, Achn046521, Achn376981, Achn101451,
Achn031921, Achn313251, Achn118611, Achn058381, Achn232441, Achn113291, Achn112721, Achn069911, Achn282571, Achn380441, Achn155941, Achn075721, Achn063851, Achn024361, Achn357661, Achn287481, Achn077221, Achn219941, Achn339611, Achn386561, Achn150361, Achn129651, Achn002531, Achn248281, Achn373941,
Achn334631, Achn041261, Achn383681, Achn049311, Achn182381, Achn189491, Achn280731, Achn033921, Achn240191, Achn299561, Achn126461, Achn274841, Achn029821, Achn226931, Achn365621, Achn217801, Achn267901, Achn058981, Achn305421, Achn264131, Achn312241, Achn142851, Achn167511, Achn341381, Achn297091,
Achn278141, Achn152041, Achn024051, Achn034511, Achn085401, Achn185971, Achn384221, Achn329081, Achn141491, Achn170441, Achn376401, Achn116311, Achn149571, Achn139351, Achn075661, Achn237071, Achn324711, Achn387551, Achn300641, Achn121591, Achn239741, Achn349091, Achn370131, Achn250821, Achn043711,
Achn376931, Achn223171, Achn169651, Achn181271, Achn010681, Achn353411, Achn275071, Achn250151, Achn009211, Achn329021, Achn149541, Achn126951, Achn171351, Achn006451, Achn161271, Achn067281, Achn237281, Achn344911, Achn294651, Achn178131, Achn092781, Achn389371, Achn330041, Achn065811, Achn310031,
Achn262691, Achn315511, Achn073381, Achn277951, Achn200271, Achn215551, Achn052051, Achn313311, Achn208231, Achn388781, Achn158151, Achn163491, Achn225301, Achn029221, Achn098641, Achn172911, Achn215601, Achn116761, Achn284681, Achn346591, Achn388511, Achn095331, Achn145881, Achn294121, Achn012041,
Achn358491, Achn000431, Achn183771, Achn373391, Achn020631, Achn197071, Achn297621, Achn071741, Achn082911, Achn360771, Achn296931, Achn020401, Achn347771, Achn305051, Achn112701, Achn120901, Achn284701, Achn273011, Achn385981, Achn224901, Achn264541, Achn079231, Achn157111, Achn297931, Achn329461,
Achn323881, Achn101401, Achn153911, Achn090411, Achn049711, Achn006531, Achn251941, Achn346151, Achn044211, Achn063451, Achn205811, Achn154091, Achn153171, Achn239661, Achn084491, Achn254911, Achn203811, Achn036651, Achn182941, Achn319531, Achn271551, Achn166231, Achn248481, Achn294611, Achn124111,
Achn308051, Achn299881, Achn213361, Achn172621, Achn317431, Achn108961, Achn249591, Achn320071, Achn300811, Achn049651, Achn335431, Achn381211, Achn299721, Achn247761, Achn199281, Achn160861, Achn012111, Achn203391, Achn333321, Achn323081, Achn053541, Achn035841, Achn356101, Achn066431, Achn221611,
Achn012251, Achn241461, Achn279761, Achn025891, Achn163221, Achn135421, Achn244431, Achn020771, Achn083911, Achn349971, Achn076251, Achn007981, Achn135001, Achn003661, Achn380091, Achn267411, Achn197111, Achn376131, Achn134171, Achn145211, Achn140561, Achn356701, Achn182021, Achn187341, Achn337131,
Achn040451, Achn254541, Achn048391, Achn354881, Achn065091, Achn149121, Achn344441, Achn363781, Achn312661, Achn086511, Achn121851, Achn139051, Achn226981, Achn167711, Achn156391, Achn042171, Achn203621, Achn282611, Achn182371, Achn203541, Achn344621, Achn357121, Achn246101, Achn159951, Achn345851,
Achn354151, Achn381321, Achn329721, Achn217381, Achn105281, Achn276151, Achn144841, Achn371031, Achn375411, Achn390991, Achn133661, Achn040951, Achn072421, Achn329471, Achn135161, Achn247341, Achn343141, Achn247961, Achn287111, Achn350021, Achn146121, Achn119241, Achn173591, Achn099151, Achn086941,
Achn135981, Achn164471, Achn191321, Achn025501, Achn037651, Achn072461, Achn334201, Achn063741, Achn231211, Achn128311, Achn261381, Achn380651, Achn283871, Achn110461, Achn108311, Achn117881, Achn071491, Achn145011, Achn187861, Achn101471, Achn094301, Achn244061, Achn147331, Achn035491, Achn176891,
Achn167261, Achn334871, Achn159131, Achn007421, Achn204761, Achn305881, Achn066711, Achn007951, Achn277451, Achn072861, Achn018601, Achn215661, Achn121631, Achn222491, Achn031121, Achn282091, Achn019121, Achn305261, Achn085551, Achn251631, Achn138531, Achn133341, Achn357181, Achn086851, Achn189651,
Achn355411, Achn001651, Achn373601, Achn132481, Achn384071, Achn355981, Achn391181, Achn198021, Achn046271, Achn038411, Achn061601, Achn327131, Achn332591, Achn111341, Achn243201, Achn321471, Achn265791, Achn028361, Achn363501, Achn195121, Achn136971, Achn039851, Achn349591, Achn081361, Achn010351,
Achn060631, Achn155581, Achn099041, Achn322951, Achn083361, Achn340961, Achn351431, Achn105461, Achn304211, Achn055821, Achn056041, Achn217531, Achn138791, Achn134001, Achn297951, Achn190171, Achn266891, Achn143491, Achn097191, Achn301621, Achn185121, Achn044761, Achn367131, Achn075571, Achn201931,
Achn280861, Achn314971, Achn194671, Achn032381, Achn176031, Achn309191, Achn004081, Achn323271, Achn086691, Achn041831, Achn030111, Achn039771, Achn316381, Achn023061, Achn187941, Achn247841, Achn381471, Achn283631, Achn383641, Achn091631, Achn086281, Achn064371, Achn071281, Achn192001, Achn328391,
Achn307161, Achn340541, Achn263271, Achn049301, Achn190121, Achn041691, Achn375451, Achn295321, Achn119831, Achn236131, Achn177211, Achn250221, Achn224541, Achn015761, Achn187821, Achn166151, Achn327081, Achn159231, Achn122621, Achn126411, Achn208881, Achn319771, Achn265701, Achn187291, Achn184321,
Achn292281, Achn003311, Achn105401, Achn187061, Achn065191, Achn094191, Achn210781, Achn289941, Achn140411, Achn322991, Achn313111, Achn026371, Achn245401, Achn073131, Achn243791, Achn049641, Achn193721, Achn247111, Achn199481, Achn076001, Achn094371, Achn125641, Achn344581, Achn263101, Achn374971,
Achn043261, Achn184001, Achn035601, Achn359521, Achn021361, Achn229841, Achn141751, Achn217301, Achn188591, Achn192421, Achn115071, Achn122091, Achn183161, Achn090871, Achn147701, Achn205451, Achn324321, Achn037161, Achn140841, Achn289321, Achn252581, Achn050201, Achn044571, Achn357981, Achn086911,
Achn140631, Achn229281, Achn372371, Achn218011, Achn093821, Achn252381, Achn207641, Achn239961, Achn147081, Achn099331, Achn055411, Achn359471, Achn049771, Achn141851, Achn019431, Achn277471, Achn263381, Achn253361, Achn300091, Achn135771, Achn208511, Achn234841, Achn385751, Achn110561, Achn171611,
Achn321151, Achn339821, Achn382491, Achn114441, Achn163771, Achn008981, Achn270611, Achn279421, Achn192721, Achn324391, Achn184241, Achn051121, Achn283171, Achn285891, Achn240851, Achn316781, Achn201101, Achn021211, Achn135291, Achn365001, Achn201241, Achn065691, Achn018401, Achn326951, Achn255091,
Achn163461, Achn216511, Achn111051, Achn225261, Achn047021, Achn273091, Achn117581, Achn340071, Achn251071, Achn268681, Achn348901, Achn188791, Achn090531, Achn345731, Achn099391, Achn006261, Achn203501, Achn268431, Achn214711, Achn271371, Achn019581, Achn304141, Achn368981, Achn248701, Achn000731,
Achn355491, Achn003461, Achn368641, Achn126051, Achn272971, Achn175631, Achn151611, Achn142381, Achn238981, Achn293741, Achn043221, Achn234471, Achn227461, Achn301281, Achn167101, Achn116271, Achn341451, Achn202161, Achn226301, Achn327401, Achn153771, Achn079561, Achn236321, Achn290361, Achn110361,
Achn120031, Achn252621, Achn193891, Achn055541, Achn042261, Achn261361, Achn179771, Achn091061, Achn074691, Achn117091, Achn040031, Achn142131, Achn204201, Achn156761, Achn310841, Achn370011, Achn383131, Achn378741, Achn140421, Achn279371, Achn138311, Achn328351, Achn049861, Achn055431, Achn150281,
Achn175731, Achn036531, Achn233751, Achn380021, Achn149921, Achn069991, Achn373471, Achn281831, Achn302691, Achn321971, Achn079331, Achn272811, Achn262941, Achn070351, Achn076281, Achn318721, Achn278521, Achn266721, Achn050301, Achn025811, Achn115211, Achn197241, Achn096211, Achn169061, Achn080241,
Achn227761, Achn258701, Achn204351, Achn269471, Achn141451, Achn073871, Achn031271, Achn376241, Achn354731, Achn267931, Achn180271, Achn373061, Achn103931, Achn150541, Achn021241, Achn288911, Achn189981, Achn362851, Achn321091, Achn350891, Achn258951, Achn337721, Achn238071, Achn095761, Achn377461,
Achn018611, Achn036281, Achn057071, Achn147621, Achn216531, Achn042021, Achn178691, Achn172151, Achn277731, Achn145231, Achn384021, Achn041241, Achn104631, Achn325291, Achn349191, Achn141101, Achn253911, Achn256751, Achn126941, Achn334501, Achn174211, Achn215281, Achn038421, Achn085071, Achn221931,
Achn011791, Achn343171, Achn107941, Achn243271, Achn130771, Achn226991, Achn037381, Achn268181, Achn082871, Achn191921, Achn340111, Achn130241, Achn383751, Achn078461, Achn100381, Achn303921, Achn363581, Achn243171, Achn083551, Achn027231, Achn369801, Achn323831, Achn147181, Achn076631, Achn100771,
Achn333841, Achn078501, Achn094271, Achn061131, Achn273671, Achn242741, Achn046001, Achn380281, Achn364281, Achn078021, Achn390671, Achn283121, Achn121601, Achn322651, Achn267391, Achn368091, Achn060521, Achn223631, Achn044291, Achn242691, Achn121771, Achn219131, Achn026981, Achn238651, Achn123111,
Achn159581, Achn222471, Achn282241, Achn366011, Achn304931, Achn129871, Achn042071, Achn283661, Achn265611, Achn040421, Achn234261, Achn081891, Achn029781, Achn068791, Achn041311, Achn284011, Achn228521, Achn091311, Achn161251, Achn040041, Achn043271, Achn383341, Achn098421, Achn101781, Achn172751,
Achn272561, Achn218591, Achn203381, Achn320081, Achn305601, Achn197431, Achn326241, Achn168751, Achn238831, Achn198251, Achn183241, Achn295411, Achn225451, Achn183141, Achn249301, Achn178861, Achn383921, Achn186531, Achn062591, Achn227371, Achn022271, Achn258731, Achn318891, Achn037261, Achn037571,
Achn164591, Achn291081, Achn170011, Achn085151, Achn298911, Achn340161, Achn141051, Achn293721, Achn098811, Achn232511, Achn201151, Achn299851, Achn199791, Achn303221, Achn115271, Achn296911, Achn356511, Achn085251, Achn323461, Achn250871, Achn263311, Achn015821, Achn165251, Achn004341, Achn132041,
Achn286691, Achn021011, Achn006911, Achn300291, Achn120881, Achn145901, Achn280231, Achn226941, Achn193061, Achn024141, Achn250961, Achn150951, Achn153891, Achn046911, Achn139831, Achn159871, Achn375541, Achn282741, Achn145891, Achn222581, Achn287051, Achn081971, Achn190211, Achn308081, Achn057481,
Achn033021, Achn033491, Achn374121, Achn335981, Achn091271, Achn100601, Achn088611, Achn382471, Achn202681, Achn018731, Achn174511, Achn109001, Achn153901, Achn027511, Achn262881, Achn346141, Achn295761, Achn049101, Achn060911, Achn258481, Achn060291, Achn126561, Achn308001, Achn050551, Achn042791,
Achn290201, Achn150751, Achn366851, Achn295121, Achn181341, Achn154161, Achn356231, Achn168661, Achn133511, Achn167961, Achn012371, Achn335421, Achn249341, Achn367471, Achn051371, Achn319091, Achn018551, Achn040971, Achn385231, Achn352501, Achn048991, Achn306241, Achn263581, Achn132281, Achn203071,
Achn374621, Achn200901, Achn210101, Achn348631, Achn163601, Achn293371, Achn361971, Achn248971, Achn216401, Achn318351, Achn198331, Achn208651, Achn114181, Achn189741, Achn269931, Achn123121, Achn001941, Achn216361, Achn074211, Achn279381, Achn312511, Achn010561, Achn005421, Achn282281, Achn029671,
Achn029391, Achn188961, Achn331661, Achn294951, Achn365851, Achn387481, Achn273531, Achn238631, Achn345501, Achn195021, Achn216121, Achn182061, Achn116021, Achn156991, Achn264631, Achn291181, Achn266221, Achn243141, Achn212381, Achn081871, Achn034521, Achn282041, Achn218311, Achn236181, Achn238881,
Achn150031, Achn174461, Achn052791, Achn323281, Achn046111, Achn372881, Achn344351, Achn360351, Achn191481, Achn343191, Achn257801, Achn363231, Achn289931, Achn309931, Achn388251, Achn054271, Achn341501, Achn299931, Achn088331, Achn193701, Achn129971, Achn232461, Achn071081, Achn293571, Achn131771,
Achn301311, Achn076921, Achn037691, Achn183681, Achn115231, Achn349831, Achn008921, Achn065901, Achn230981, Achn237831, Achn012761, Achn363881, Achn354411, Achn133181, Achn211301, Achn231631, Achn183901, Achn038741, Achn099801, Achn039591, Achn379671, Achn244761
